Sphingolipid metabolism in Microcebus murinus

Class: Lipid metabolism. Proteins placed by automatic annotation (unreviewed entries).

Member: ceramide glucosyltransferase (EC 2.4.1.80). Genes: UGCG (A0A8C5W5W4)
  an N-acylsphing-4-enine + UDP-alpha-D-glucose = a beta-D-glucosyl-(1<->1')-N-acylsphing-4-enine + UDP + H(+) [RHEA:12088]
  N-(9Z-octadecenoyl)-sphing-4-enine + UDP-alpha-D-xylose = beta-D-xylosyl-(1<->1')-N-(9Z-octadecenoyl)-sphing-4-enine + UDP + H(+) [RHEA:70247]
  UDP-alpha-D-xylose + an N-acylsphing-4-enine = a beta-D-xylosyl-(1<->1')-N-acylsphing-4-enine + UDP + H(+) [RHEA:70243]
Member: sphingomyelin phosphodiesterase (EC 3.1.4.12). Genes: SMPD3 (A0A8B7ERR9)
  a sphingomyelin + H2O = phosphocholine + an N-acylsphing-4-enine + H(+) [RHEA:19253]
  an N-(acyl)-sphingosylphosphocholine + H2O = an N-acyl-sphingoid base + phosphocholine + H(+) [RHEA:45300]
  1-O-octadecyl-sn-glycero-3-phosphocholine + H2O = 1-O-octadecyl-sn-glycerol + phosphocholine + H(+) [RHEA:39923]
  a sphingosylphosphocholine + H2O = a sphingoid base + phosphocholine + H(+) [RHEA:45296]
  1-hexadecanoyl-sn-glycero-3-phosphocholine + H2O = 1-hexadecanoyl-sn-glycerol + phosphocholine + H(+) [RHEA:41119]
  N-(hexadecanoyl)-sphing-4-enine-1-phosphocholine + H2O = N-hexadecanoylsphing-4-enine + phosphocholine + H(+) [RHEA:45644]
  N-(tetracosanoyl)-sphing-4-enine-1-phosphocholine + H2O = N-tetracosanoyl-sphing-4-enine + phosphocholine + H(+) [RHEA:45324]
  N-(15Z-tetracosenoyl)sphing-4-enine-1-phosphocholine + H2O = N-(15Z-tetracosenoyl)-sphing-4-enine + phosphocholine + H(+) [RHEA:45320]
Member: ceramidase (EC 3.5.1.23). Genes: ACER3 (A0A8B7EYK4), ACER1 (A0A8B7G651), ACER2 (A0A8C5XK94)
  an N-acylsphing-4-enine + H2O = sphing-4-enine + a fatty acid [RHEA:20856]
  N-(9Z-octadecenoyl)-sphing-4-enine + H2O = sphing-4-enine + (9Z)-octadecenoate [RHEA:41299]
  an N-acylsphinganine + H2O = sphinganine + a fatty acid [RHEA:33551]
Member. Genes: CERS3 (A0A8B7GCB9), CERS2 (A0A8B7GJK1), CERS6 (A0A8B7HLI0), CERS4 (A0A8C5V4A2), CERS5 (A0A8C5XEN9)
  sphinganine + octadecanoyl-CoA = N-(octadecanoyl)-sphinganine + CoA + H(+) [RHEA:36547]
Other members. Genes: SPTSSB (A0A8B7HM95), SPTSSA (A0A8C5YDK2)
